Organism: Ruminiclostridium herbifermentans. Proteins placed by automatic annotation (unreviewed entries).

Sub-pathway: (S)-tetrahydrodipicolinate from L-aspartate
Step 1 of 4: aspartate kinase (EC 2.7.2.4). Genes: EHE19_010865 (A0A4U7JK25)
  L-aspartate + ATP = 4-phospho-L-aspartate + ADP [RHEA:23776]
Step 3 of 4: 4-hydroxy-tetrahydrodipicolinate synthase (EC 4.3.3.7). Genes: dapA (EHE19_010875, A0A4U7JI91)
  L-aspartate 4-semialdehyde + pyruvate = (2S,4S)-4-hydroxy-2,3,4,5-tetrahydrodipicolinate + H2O + H(+) [RHEA:34171]
Step 4 of 4: 4-hydroxy-tetrahydrodipicolinate reductase (EC 1.17.1.8). Genes: dapB (EHE19_012180, A0A7H1VJW5)
  (S)-2,3,4,5-tetrahydrodipicolinate + NAD(+) + H2O = (2S,4S)-4-hydroxy-2,3,4,5-tetrahydrodipicolinate + NADH + H(+) [RHEA:35323]
  (S)-2,3,4,5-tetrahydrodipicolinate + NADP(+) + H2O = (2S,4S)-4-hydroxy-2,3,4,5-tetrahydrodipicolinate + NADPH + H(+) [RHEA:35331]
Step 4 of 4: 4-hydroxy-tetrahydrodipicolinate reductase (EC 1.17.1.8). Genes: dapB (EHE19_010880, A0A4U7JIG0)
  (S)-2,3,4,5-tetrahydrodipicolinate + NADP(+) + H2O = (2S,4S)-4-hydroxy-2,3,4,5-tetrahydrodipicolinate + NADPH + H(+) [RHEA:35331]
  (S)-2,3,4,5-tetrahydrodipicolinate + NAD(+) + H2O = (2S,4S)-4-hydroxy-2,3,4,5-tetrahydrodipicolinate + NADH + H(+) [RHEA:35323]

Sub-pathway: DL-2,6-diaminopimelate from (S)-tetrahydrodipicolinate
Step 1 of 1: diaminopimelate dehydrogenase (EC 1.4.1.16). Genes: EHE19_006350 (A0A4U7JF70)
  meso-2,6-diaminopimelate + NADP(+) + H2O = (S)-2-amino-6-oxoheptanedioate + NH4(+) + NADPH + H(+) [RHEA:13561]

Sub-pathway: LL-2,6-diaminopimelate from (S)-tetrahydrodipicolinate (aminotransferase route)
Step 1 of 1: LL-diaminopimelate aminotransferase (EC 2.6.1.83). Genes: dapL (EHE19_004800, A0A4U7JF06)
  (2S,6S)-2,6-diaminopimelate + 2-oxoglutarate = (S)-2,3,4,5-tetrahydrodipicolinate + L-glutamate + H2O + H(+) [RHEA:23988]

Sub-pathway: DL-2,6-diaminopimelate from LL-2,6-diaminopimelate
Step 1 of 1: diaminopimelate epimerase (EC 5.1.1.7). Genes: dapF (EHE19_004795, A0A4U7JCV5)
  (2S,6S)-2,6-diaminopimelate = meso-2,6-diaminopimelate [RHEA:15393]

Sub-pathway: L-lysine from DL-2,6-diaminopimelate
Step 1 of 1: diaminopimelate decarboxylase (EC 4.1.1.20). Genes: lysA (EHE19_013090, A0A4U7JBJ9), lysA (EHE19_006345, A0A4U7JDA6)
  meso-2,6-diaminopimelate + H(+) = L-lysine + CO2 [RHEA:15101]

Pathway: L-lysine biosynthesis via DAP pathway (amino-acid biosynthesis) in Ruminiclostridium herbifermentans.
